One subsystem of iYali4 (Yarrowia_lipolytica_W29-GEM), a genome-scale metabolic model of Yarrowia lipolytica CLIB122: 10 reactions and 8 genes.

reaction | equation | compartment | EC | gene rule | PMID
5'-phosphoribosylformyl glycinamidine synthetase | 5'-phosphoribosyl-N-formylglycineamide + ATP + H2O + L-glutamine => 5'-phosphoribosyl-N-formylglycineamidine + ADP + H+ + L-glutamate + phosphate | cytoplasm | - | YALI0F30019g | -
phopshoribosylaminoimidazole synthetase | 5'-phosphoribosyl-N-formylglycineamidine + ATP => 5'-phosphoribosyl-5-aminoimidazole + ADP + 2 H+ + phosphate | cytoplasm | - | YALI0F21010g | -
phosphoribosylaminoimidazole-carboxylase | 5'-phosphoribosyl-5-aminoimidazole + ATP + CO2 + H2O => ADP + H+ + phosphate + phosphoribosyl-carboxy-aminoimidazole | cytoplasm | - | YALI0B23188g | -
phosphoribosyl amino imidazolesuccinocarbozamide synthetase | ATP + L-aspartate + phosphoribosyl-carboxy-aminoimidazole => 5'-phosphoribosyl-4-(N-succinocarboxamide)-5-aminoimidazole + ADP + H+ + phosphate | cytoplasm | - | YALI0E33033g | -
adenosine monophosphate deaminase | AMP + H+ + H2O => ammonium + IMP | cytoplasm | - | YALI0E11495g | -
IMP dehydrogenase | H2O + IMP + NAD => H+ + NADH + xanthosine-5-phosphate | cytoplasm | - | YALI0D21530g | -
adenylate kinase | AMP + ATP => 2 ADP | cytoplasm | - | YALI0B00704g | -
adenylate kinase | AMP + ATP => 2 ADP | mitochondrion | - | YALI0F26521g | -
adenylate kinase (GTP) | AMP + GTP <=> ADP + GDP | mitochondrion | - | YALI0F26521g | -
phosphoribosylglycinamidine synthetase | 5-phosphoribosylamine + ATP + L-glycine => 5-phospho-ribosyl-glycineamide + ADP + H+ + phosphate | cytoplasm | - | YALI0F21010g | -

Subsystem: Purine metabolism / Biosynthesis of secondary metabolites